NAD biosynthesis in Echinicola vietnamensis DSM 17526

Genome GCF_000325705.1 (Bacteroidota); 6 of 9 orthologous groups present.

- NadC, Nicotinate-nucleotide pyrophosphorylase (COG0157; EC 2.4.2.19): ECHVI_RS05640 (WP_015264993.1, 285 aa)
  nicotinate beta-D-ribonucleotide + CO2 + diphosphate = quinolinate + 5-phospho-alpha-D-ribose 1-diphosphate + 2 H(+)
- PncB, Nicotinate phosphoribosyltransferase (COG1488; EC 6.3.4.21): ECHVI_RS14220 (WP_015266704.1, 491 aa)
  5-phospho-alpha-D-ribose 1-diphosphate + nicotinate + ATP + H2O = nicotinate beta-D-ribonucleotide + ADP + phosphate + diphosphate
- NadD, Nicotinate mononucleotide adenylyltransferase (COG1057; EC 2.7.7.18): ECHVI_RS01395 (WP_015264142.1, 188 aa)
  nicotinate beta-D-ribonucleotide + ATP + H(+) = deamido-NAD(+) + diphosphate
- NadE, NAD+ synthase (COG0171; EC 6.3.1.5): ECHVI_RS11270 (WP_015266118.1, 617 aa)
  deamido-NAD(+) + NH4(+) + ATP = AMP + diphosphate + NAD(+) + H(+)
- PncC, Nicotinamide mononucleotide deamidase (COG1546; EC 3.5.1.42): ECHVI_RS11935 (WP_015266250.1, 418 aa)
  beta-nicotinamide D-ribonucleotide + H2O = nicotinate beta-D-ribonucleotide + NH4(+)
- NadR3, Ribosylnicotinamide kinase (COG3172; EC 2.7.1.22): ECHVI_RS05390 (WP_015264944.1, 179 aa)
  beta-nicotinamide D-riboside + ATP = beta-nicotinamide D-ribonucleotide + ADP + H(+)
Not found in this genome: NadB (COG0029), NadA (COG0379), NadR (COG1056)
